Amino acid metabolism > degradation > proline
Brassica rapa, MapMan bin assignment (PLAZA 5.0)

Identifier: 4.2.3
Parent bin: Amino acid metabolism > degradation
Child terms with annotated genes: Amino acid metabolism > degradation > proline > proline dehydrogenase (4); Amino acid metabolism > degradation > proline > delta-1-pyrroline-5-carboxylate dehydrogenase (1)

Amino acid metabolism > degradation > proline > proline dehydrogenase (4):
- BraA09t36059Z
- BraA06t26879Z
- BraA04t16827Z
- BraA02t08697Z

Amino acid metabolism > degradation > proline > delta-1-pyrroline-5-carboxylate dehydrogenase (1):
BraA06t25879Z
